EMBL GEMs Nocardia acidivorans NBRC 108247: genome-scale metabolic model of Nocardia acidivorans NBRC 108247
Built automatically with CarveMe from the RefSeq genome (Machado et al. 2018, PMID 30192979).

The model has 1631 reactions, 1151 metabolites and 997 genes. Metabolites by compartment: cytosol 816, periplasm 172, extracellular space 163.
The model file names no subsystems; reactions are grouped by the subsystem or pathway that their identifiers have in BiGG, VMH, KEGG or MetaCyc, so a group may be only a fragment of its pathway.

Subsystems (reactions, genes):
- Exchange and demand reactions: 164, 0
- Transport, Inner Membrane: 128, 71
- Cell Envelope Biosynthesis: 113, 58
- Cofactor and Prosthetic Group Biosynthesis: 110, 111
- Nucleotide Salvage Pathway: 99, 69
- Glycerophospholipid metabolism: 88, 24
- Transport: 87, 92
- Alternate Carbon Metabolism: 82, 87
- Transport, Outer Membrane Porin: 55, 1
- Membrane Lipid Metabolism: 51, 36
- Transport, extracellular: 35, 22
- Inorganic Ion Transport and Metabolism: 35, 15
- Arginine and proline metabolism: 32, 31
- Purine and Pyrimidine Biosynthesis: 22, 24
- Glycolysis / Gluconeogenesis: 21, 36
- Tyrosine, Tryptophan, and Phenylalanine Metabolism: 20, 20
- Valine, leucine, and isoleucine metabolism: 19, 19
- Reactions with no subsystem: 19, 14
- Oxidative Phosphorylation: 19, 38
- Folate Metabolism: 17, 16
- Methionine Metabolism: 15, 14
- Histidine metabolism: 15, 16
- Citric Acid Cycle: 14, 20
- PHAs Metabolism: 14, 2
- Threonine and Lysine Metabolism: 13, 21
- Pyruvate metabolism: 12, 13
- Membrane Metabolism: 12, 5
- Fatty Acid Metabolism: 12, 9
- Transport, Outer Membrane: 11, 2
- Cysteine Metabolism: 11, 16
- Murein Recycling: 10, 7
- Nitrogen metabolism: 10, 14
- Glycine and Serine Metabolism: 10, 16
- Murein Biosynthesis: 10, 4
- Carbohydrates and related molecules: 9, 3
- Pentose phosphate pathway: 9, 11
- Anaplerotic Reactions: 8, 7
- Aromatic Compounds Degradation, B Ketoadipate pathway: 7, 9
- Vitamins and Cofactor Biosynthesis: 7, 5
- Redox Metabolism: 7, 11
- Aromatic Compound degradation: 7, 7
- Phosphate and sulfur: 7, 1
- Lipids: 6, 7
- Alanine and Aspartate Metabolism: 6, 11
- Lysine metabolism: 6, 6
- Fatty acid activation: 6, 10
- Tyrosine metabolism: 5, 4
- Sulfur metabolism: 5, 4
- 4 hydroxyphenylacetate catabolism: 5, 2
- Valine, leucine and isoleucine degradation: 5, 3
- TCA cycle: 4, 7
- Amino Acid Metabolism: 4, 7
- Methylglyoxal Metabolism: 4, 7
- Pyrimidine metabolism: 4, 2
- Polyprenyl Metabolism: 4, 1
- Glutamate metabolism: 4, 6
- Fatty Acid Degradation: 3, 10
- Propanoate metabolism: 3, 10
- Butanoate metabolism: 3, 5
- Nucleotide Metabolism: 3, 3
- Other Amino Acid Metabolism: 3, 4
- Glycine, serine and threonine metabolism: 3, 5
- Membrane bioenergetics: 3, 2
- Fructose and mannose metabolism: 3, 4
- Galactose metabolism: 3, 1
- Central Metabolism: 3, 5
- Glyoxylate Metabolism: 3, 4
- Glycine, serine, alanine, and threonine metabolism: 3, 2
- Fatty acid synthesis: 3, 2
- Glycolysis: 2, 2
- Purine synthesis: 2, 1
- Glycerolipid metabolism: 2, 3
- Alternate Carbon and Nitrogen source, Amines and Polyamines Metabolism: 2, 2
- Starch and sucrose metabolism: 2, 2
- Transport, ABC system: 2, 8
- Secondary transporters: 2, 0
- Amino acids and related molecules: 2, 1
- Riboflavin metabolism: 2, 2
- Photosynthesis: 2, 2
- Glyoxylate and dicarboxylate metabolism: 2, 4
- Channel-type facilitator: 2, 3
- Sugar Metabolism: 2, 1
- Biomass and maintenance functions: 2, 4
- Gluconeogenesis: 2, 4
- Respiration: 2, 2
- Energy Metabolism: 2, 2
- Cofactor Metabolism: 2, 2
- Benzoate degradation: 1, 2
- Urea cycle and metabolism of amino groups: 1, 1
- Aminosugars metabolism: 1, 1
- Transport of unknown mechanism: 1, 0
- Thiamine metabolism: 1, 1
- IMP Biosynthesis: 1, 3
- Ubiquinone Biosynthesis: 1, 1
- Coenzymes and prosthetic groups: 1, 1
- Folate biosynthesis: 1, 0
- UTP/CTP de novo Synthesis: 1, 1
- Methane metabolism: 1, 2
- Wood Ljungadhl Pathway: 1, 1
- Respiratory chain: 1, 2
- One carbon pool by folate: 1, 1
- Putative Transporters: 1, 1
- Glutathione metabolism: 1, 0
- Terpenoid backbone biosynthesis: 1, 1
- Citrate cycle (TCA cycle): 1, 1
- Fatty acid elongation: 1, 2
- Inositol phosphate metabolism: 1, 1
- 1 2 Propanediol Catabolism: 1, 1
- Inositol Metabolism: 1, 2
- Nicotinate and nicotinamide metabolism: 1, 1
- Purine metabolism: 1, 1
- Other: 1, 0
- NAD Metabolism: 1, 0
- Nitrite metabolism: 1, 1
- Photorespiration/Glyoxylate Degredation: 1, 0
- Aromatic Acid Breakdown: 1, 1
- CoA Biosynthesis: 1, 1
- Calvin cycle/Pentose phosphate pathway: 1, 0
- Vitamin B6 metabolism: 1, 1
- Pyridoxine Metabolism: 1, 1
- Carbon fixation: 1, 2
- Nucleotides: 1, 2
- Oxidoreduction of electron transfer metabolites: 1, 1
- Cofactor and Prosthetic Group Metabolism: 1, 4
- ATP-driven transport: 1, 5
- Tryptophan metabolism: 1, 2
- UREA CYCLE: 1, 3
- Nucleotides and nucleic acids: 1, 4
- Aromatic Compounds Degradation, Toluene Pathway: 1, 2

Biomass reaction Biomass reaction: 0.000215957 10-Formyltetrahydrofolate + 0.497466 L-Alanine + 0.000215957 S-Adenosyl-L-methionine + 0.286451 L-Arginine + 0.233442 L-Asparagine + 0.233442 L-Aspartate + 52.4155 ATP + 0.00504062 Calcium + 0.00504062 Chloride + 0.000557809 Coenzyme A + 9.68419e-05 Co2+ + 0.129292 CTP + 0.000686609 Cu2+ + 0.0886878 L-Cysteine + 0.0253397 DATP + 0.0261638 DCTP + 0.0261638 DGTP + 0.0253397 DTTP + 0.000215957 Flavin adenine dinucleotide oxidized + 0.00650293 Fe2+ + 0.00756142 Fe3+ + 0.254849 L-Glutamine + 0.254849 L-Glutamate + 0.59329 Glycine + 0.208303 GTP + 47.0666 H2O + 0.0917461 L-Histidine + 0.281354 L-Isoleucine + 0.189029 Potassium + 0.436303 L-Leucine + 0.332324 L-Lysine + 0.148832 L-Methionine + 0.00840103 Magnesium + 0.000215957 5,10-Methylenetetrahydrofolate + 0.000669178 Mn2+ + 9.68419e-05 Menaquinol 8 + 0.00177318 Nicotinamide adenine dinucleotide + 0.000432883 Nicotinamide adenine dinucleotide phosphate + 0.179414 L-Phenylalanine + 0.214074 L-Proline + 0.000215957 Pyridoxal 5'-phosphate + 0.000215957 Riboflavin + 0.208977 L-Serine + 0.004201 Sulfate + 0.000215957 5,6,7,8-Tetrahydrofolate + 0.000215957 Thiamine diphosphate + 0.245675 L-Threonine + 0.0550478 L-Tryptophan + 0.133541 L-Tyrosine + 0.0968419 Undecaprenyl-diphospho-N-acetylmuramoyl-(N-acetylglucosamine)-L-ala-D-glu-meso-2,6-diaminopimeloyl-D-ala-D-ala + 0.139553 UTP + 0.409798 L-Valine + 0.000330231 Zinc => 52.2462 ADP + 52.2462 H+ + 52.242 Phosphate + 0.749462 Diphosphate